One subsystem of EMBL GEMs Nocardia seriolae EM150506, a genome-scale metabolic model of Nocardia seriolae EM150506: 3 reactions and 3 genes.
The model file names no subsystems; reactions are grouped by the subsystem or pathway that their identifiers have in BiGG, VMH, KEGG or MetaCyc, so a group may be only a fragment of its pathway.

reaction | equation | compartment | EC | gene rule | PMID
Adenylate kinase (Inorganic triphosphate) | AMP + Inorganic triphosphate <-> ADP + Diphosphate | cytosol | 2.7.4.3 | ABD336_RS16490 | -
CTP synthase  NH3 | ATP + Ammonium + UTP -> ADP + CTP + 2 H+ + Phosphate | cytosol | 6.3.4.2 | pyrG | -
5-Methylcytosine aminohydrolase | H+ + H2O + 5-Methylcytosine <-> Ammonium + Thymine | cytosol | 3.5.4.1 | ABD336_RS12035 | -

Subsystem: Nucleotide Metabolism